Organism: Lolium perenne
Source: MapMan bin assignment (PLAZA 5.0)

Genes assigned to this bin (2):
- V3.Lp_chr1_0G500
- V3.Lp_chr4_0G19674

MapMan bin: Multi-process regulation > phosphatidylinositol and inositol phosphate system > degradation > SAC phosphoinositide phosphatase activities > SAC-group-II  phosphoinositide 3-/4-phosphatase
Identifier: 27.5.2.7.2
Parent bin: Multi-process regulation > phosphatidylinositol and inositol phosphate system > degradation > SAC phosphoinositide phosphatase activities
